Erythritol degradation in Wolbachia pipientis

Class: Carbohydrate metabolism. Proteins placed by automatic annotation (unreviewed entries).

Member: L-erythrulose-1-phosphate isomerase (EC 5.3.1.33). Genes: tpiA (BIY23_03335, A0A1E7QK13)
  L-erythrulose 1-phosphate = D-erythrulose 4-phosphate [RHEA:49588]
